Organism: Salix brachista. Proteins placed by automatic annotation (unreviewed entries).

Sub-pathway: (R)-mevalonate from acetyl-CoA
Step 2 of 3: hydroxymethylglutaryl-CoA synthase (EC 2.3.3.10). Genes: DKX38_004501 (A0A5N5NBS7), DKX38_000827 (A0A5N5P3S4)
  acetoacetyl-CoA + acetyl-CoA + H2O = (3S)-3-hydroxy-3-methylglutaryl-CoA + CoA + H(+) [RHEA:10188]
Step 3 of 3: hydroxymethylglutaryl-CoA reductase (NADPH) (EC 1.1.1.34). Genes: DKX38_026201 (A0A5N5JRS8), DKX38_017950 (A0A5N5KWN4), DKX38_014826 (A0A5N5LGS4), DKX38_001790 (A0A5N5NLT3)
  (R)-mevalonate + 2 NADP(+) + CoA = (3S)-3-hydroxy-3-methylglutaryl-CoA + 2 NADPH + 2 H(+) [RHEA:15989]

Not placed at a step:
Other members. Genes: DKX38_008720 (A0A5N5MTM3), DKX38_006643 (A0A5N5N5Z3)

Pathway: (R)-mevalonate biosynthesis (metabolic intermediate biosynthesis) in Salix brachista.
